EMBL GEMs Lawsonella clevelandensis X1036: genome-scale metabolic model of Lawsonella clevelandensis X1036
Built automatically with CarveMe from the RefSeq genome (Machado et al. 2018, PMID 30192979).

The model has 978 reactions, 765 metabolites and 408 genes. Metabolites by compartment: cytosol 586, extracellular space 110, periplasm 69.
The model file names no subsystems; reactions are grouped by the subsystem or pathway that their identifiers have in BiGG, VMH, KEGG or MetaCyc, so a group may be only a fragment of its pathway.

Subsystems (reactions, genes):
- Cofactor and Prosthetic Group Biosynthesis: 116, 80
- Exchange and demand reactions: 113, 0
- Nucleotide Salvage Pathway: 62, 34
- Transport: 54, 24
- Cell Envelope Biosynthesis: 49, 25
- Alternate Carbon Metabolism: 46, 26
- Transport, Inner Membrane: 41, 11
- Membrane Lipid Metabolism: 31, 1
- Transport, extracellular: 29, 12
- Glycerophospholipid metabolism: 22, 5
- Inorganic Ion Transport and Metabolism: 22, 12
- Tyrosine, Tryptophan, and Phenylalanine Metabolism: 21, 17
- Purine and Pyrimidine Biosynthesis: 20, 19
- Lipopolysaccharide Biosynthesis / Recycling: 19, 2
- Transport, Outer Membrane Porin: 18, 0
- Arginine and proline metabolism: 18, 16
- Glycolysis / Gluconeogenesis: 17, 21
- Valine, leucine, and isoleucine metabolism: 14, 10
- Folate Metabolism: 13, 8
- Reactions with no subsystem: 13, 6
- Methionine Metabolism: 12, 7
- Threonine and Lysine Metabolism: 12, 13
- Cysteine Metabolism: 11, 7
- Histidine metabolism: 10, 12
- Aromatic Compound degradation: 9, 1
- Pyruvate metabolism: 8, 7
- Citric Acid Cycle: 8, 10
- Transport, Outer Membrane: 8, 0
- 4 hydroxyphenylacetate catabolism: 7, 2
- Oxidative Phosphorylation: 7, 11
- Glycine and Serine Metabolism: 7, 7
- Alanine and Aspartate Metabolism: 6, 6
- Redox Metabolism: 6, 7
- Pentose phosphate pathway: 6, 6
- Carbohydrates and related molecules: 5, 2
- Methylglyoxal Metabolism: 5, 3
- Murein Biosynthesis: 5, 3
- Anaplerotic Reactions: 5, 5
- Lipids: 4, 0
- Murein Recycling: 4, 1
- Polyprenyl Metabolism: 4, 1
- Butanoate metabolism: 3, 2
- Nucleotide Metabolism: 3, 3
- Fatty Acid Metabolism: 3, 0
- Purine metabolism: 3, 1
- Fatty acid activation: 3, 1
- TCA cycle: 3, 3
- PHAs Metabolism: 2, 1
- Purine synthesis: 2, 1
- Amino Acid Metabolism: 2, 2
- Starch and sucrose metabolism: 2, 2
- Pyrimidine metabolism: 2, 1
- Folate biosynthesis: 2, 1
- Riboflavin metabolism: 2, 2
- Fructose and mannose metabolism: 2, 1
- Glucan Metabolism: 2, 1
- Glutamate metabolism: 2, 2
- Glyoxylate Metabolism: 2, 0
- Glyoxylate and dicarboxylate metabolism: 2, 2
- Vitamins and Cofactor Biosynthesis: 2, 2
- Amino acids and related molecules: 2, 1
- Sulfur metabolism: 2, 2
- Biomass and maintenance functions: 2, 3
- Gluconeogenesis: 2, 1
- Respiration: 2, 1
- Cofactor Metabolism: 2, 2
- Xylan Metabolism: 2, 1
- 1 2 Propanediol Catabolism: 1, 0
- Aminosugars metabolism: 1, 1
- Carbohydrate Metabolism: 1, 0
- Propanoate metabolism: 1, 1
- Thiamine metabolism: 1, 1
- IMP Biosynthesis: 1, 3
- Ubiquinone Biosynthesis: 1, 1
- Starch metabolism: 1, 1
- Cellulose Metabolism: 1, 0
- Other Amino Acid Metabolism: 1, 1
- UTP/CTP de novo Synthesis: 1, 1
- Fatty Acid Degradation: 1, 1
- Energy Metabolism: 1, 0
- Galactose metabolism: 1, 2
- Putative Transporters: 1, 0
- Glycogen Metabolism: 1, 1
- Glutathione metabolism: 1, 1
- Nitrogen metabolism: 1, 1
- Tyrosine metabolism: 1, 1
- Glycine, serine, alanine, and threonine metabolism: 1, 1
- Channel-type facilitator: 1, 3
- Laminarine Metabolism: 1, 1
- Inositol phosphate metabolism: 1, 1
- Wood Ljungadhl Pathway: 1, 0
- Nicotinate and nicotinamide metabolism: 1, 1
- Nitrite metabolism: 1, 1
- Central Metabolism: 1, 1
- CoA Biosynthesis: 1, 1
- Vitamin B6 metabolism: 1, 1
- FUM transport: 1, 0
- Cofactor and Prosthetic Group Metabolism: 1, 2
- Tryptophan metabolism: 1, 1
- UREA CYCLE: 1, 0

Biomass reaction Biomass reaction: 0.000215957 10-Formyltetrahydrofolate + 0.497466 L-Alanine + 0.000215957 S-Adenosyl-L-methionine + 0.286451 L-Arginine + 0.233442 L-Asparagine + 0.233442 L-Aspartate + 52.4155 ATP + 0.00504062 Calcium + 0.00504062 Chloride + 0.000557809 Coenzyme A + 9.68419e-05 Co2+ + 0.129292 CTP + 0.000686609 Cu2+ + 0.0886878 L-Cysteine + 0.0253397 DATP + 0.0261638 DCTP + 0.0261638 DGTP + 0.0253397 DTTP + 0.000215957 Flavin adenine dinucleotide oxidized + 0.00650293 Fe2+ + 0.00756142 Fe3+ + 0.254849 L-Glutamine + 0.254849 L-Glutamate + 0.59329 Glycine + 0.208303 GTP + 47.0666 H2O + 0.0917461 L-Histidine + 0.281354 L-Isoleucine + 0.189029 Potassium + 0.436303 L-Leucine + 0.332324 L-Lysine + 0.148832 L-Methionine + 0.00840103 Magnesium + 0.000215957 5,10-Methylenetetrahydrofolate + 0.000669178 Mn2+ + 9.68419e-05 Menaquinol 8 + 0.00177318 Nicotinamide adenine dinucleotide + 0.000432883 Nicotinamide adenine dinucleotide phosphate + 0.179414 L-Phenylalanine + 0.214074 L-Proline + 0.000215957 Pyridoxal 5'-phosphate + 0.000215957 Riboflavin + 0.208977 L-Serine + 0.004201 Sulfate + 0.000215957 5,6,7,8-Tetrahydrofolate + 0.000215957 Thiamine diphosphate + 0.245675 L-Threonine + 0.0550478 L-Tryptophan + 0.133541 L-Tyrosine + 0.0968419 Undecaprenyl-diphospho-N-acetylmuramoyl-(N-acetylglucosamine)-L-ala-D-glu-meso-2,6-diaminopimeloyl-D-ala-D-ala + 0.139553 UTP + 0.409798 L-Valine + 0.000330231 Zinc => 52.2462 ADP + 52.2462 H+ + 52.242 Phosphate + 0.749462 Diphosphate